Organism: Thamnidium elegans. Proteins placed by automatic annotation (unreviewed entries).

Other members. Genes: INT48_007739 (A0A8H7VYF7)

Pathway: cellulose degradation (glycan metabolism) in Thamnidium elegans.
